Pathway: RNA degradation - Thalassoporum mexicanum
KEGG pathway pseu03018
Organism: Thalassoporum mexicanum (Prokaryotes > Bacteria > Cyanobacteriota > Thalassoporum)
Genes are placed on KEGG's reference pathway by orthology. The organism may not use every step.
Class: Genetic Information Processing > Folding, sorting and degradation

The correct processing, quality control and turnover of cellular RNA molecules are critical to many aspects in the expression of genetic information. In eukaryotes, two major pathways of mRNA decay exist and both pathways are initiated by poly(A) shortening of the mRNA. In the 5' to 3' pathway, this is followed by decapping which then permits the 5' to 3' exonucleolytic degradation of transcripts. In the 3' to 5' pathway, the exosome, a large multisubunit complex, plays a key role. The exosome exists in archaeal cells, too. In bacteria, endoribonuclease E, a key enzyme involved in RNA decay and processing, organizes a protein complex called degradosome. RNase E or R interacts with the phosphate-dependent exoribonuclease polynucleotide phosphorylase, DEAD-box helicases, and additional factors in the RNA-degrading complex.

Genes:
* Pse7367_0139: NUDIX hydrolase [K08311; EC 3.6.1.-]
* Pse7367_1834: ribonuclease, Rne/Rng family [K08300; EC 3.1.26.12]
* Pse7367_0786: enolase [K01689; EC 4.2.1.11]
* Pse7367_3371: Polyribonucleotide nucleotidyltransferase [K00962; EC 2.7.7.8]
* Pse7367_1605: RNAse R [K12573; EC 3.1.13.1]
* Pse7367_3347: DEAD/DEAH box helicase domain protein [K05592; EC 5.6.2.7]
* Pse7367_2360: ATP-dependent DNA helicase, RecQ family [K03654; EC 5.6.2.4]
* Pse7367_2741: Ribocuclease J [K12574; EC 3.1.-.-]
* Pse7367_0458: Chaperone protein dnaK [K04043]
* Pse7367_0731: Chaperone protein dnaK [K04043]
* Pse7367_2510: Chaperone protein dnaK [K04043]
* Pse7367_2024: 60 kDa chaperonin [K04077; EC 5.6.1.7]
* Pse7367_2394: 60 kDa chaperonin [K04077; EC 5.6.1.7]
* Pse7367_0548: hypothetical protein [K03666]
* Pse7367_3352: Polyphosphate kinase [K00937; EC 2.7.4.1]
* Pse7367_0728: polyphosphate kinase 2 [K22468; EC 2.7.4.34]
